AMP biosynthesis via de novo pathway in Thermoanaerobacter siderophilus SR4

Class: Purine metabolism. Proteins placed by automatic annotation (unreviewed entries).

Sub-pathway: AMP from IMP
Step 1 of 2: adenylosuccinate synthase (EC 6.3.4.4). Genes: purA (ThesiDRAFT1_1207, I8QYK4)
  IMP + L-aspartate + GTP = N(6)-(1,2-dicarboxyethyl)-AMP + GDP + phosphate + 2 H(+) [RHEA:15753]
Step 2 of 2: adenylosuccinate lyase (EC 4.3.2.2). Genes: ThesiDRAFT1_2322 (I9KVW2)
  (2S)-2-[5-amino-1-(5-phospho-beta-D-ribosyl)imidazole-4-carboxamido]succinate = 5-amino-1-(5-phospho-beta-D-ribosyl)imidazole-4-carboxamide + fumarate [RHEA:23920]
  N(6)-(1,2-dicarboxyethyl)-AMP = fumarate + AMP [RHEA:16853]
